Urea cycle in Roseburia faecis M72
Subsystem of AGORA2 Roseburia faecis M72, a genome-scale metabolic model of Roseburia faecis M72, version 2.01. It holds 7 reactions and 6 genes.

- Acetyl-CoA + L-glutamate -> N-acetyl-L-glutamate(2-) + CoA + H+ in the cytosol. N-acetylglutamate synthase (EC 2.3.1.1), encoded by M72_RS10360. MetaNetX MNXR30582.
- 2-acetamido-5-oxopentanoate + NADP+ + phosphate <-> N-acetyl-L-gamma-glutamyl phosphate(3-) + H+ + NADPH in the cytosol. N-acetyl-g-glutamyl-phosphate reductase (EC 1.2.1.38), encoded by M72_RS12785. MetaNetX MNXR571.
- L-arginine + H2O -> Ornithine + Urea in the cytosol. Arginase (EC 3.5.3.1), encoded by M72_RS00280. Rhea 20572; KEGG R00551; MetaNetX MNXR95945.
- Carbamoyl phosphate + Ornithine <-> L-citrulline + H+ + phosphate in the cytosol. ornithine carbamoyltransferase (EC 2.1.3.3), encoded by M72_RS06160. MetaNetX MNXR51003.
- H+ + Ornithine -> CO2 + Putrescine in the cytosol. Ornithine Decarboxylase (EC 4.1.1.17), encoded by M72_RS00125. Rhea 22967; KEGG R00670; MetaNetX MNXR102209.
- S-Adenosylmethioninamine + Putrescine -> 5-Methylthioadenosine + H+ + Spermidine in the cytosol. Spermidine Synthase (EC 2.5.1.16), encoded by M72_RS15540. KEGG R01920; MetaNetX MNXR95860.
- L-Glutamate 5-semialdehyde -> 1-Pyrroline-5-carboxylate + H2O + H+ in the cytosol. L-Glutamate 5-Semialdehyde Dehydratase (Spontaneous), no gene assigned. Rhea 28237; KEGG R03314; MetaNetX MNXR99897.